L-valine biosynthesis in Planococcus koreensis

Class: Amino-acid biosynthesis. Proteins placed by automatic annotation (unreviewed entries).

Sub-pathway: L-valine from pyruvate
Step 1 of 4: acetolactate synthase (EC 2.2.1.6). Genes: HNQ44_003207 (A0A7W8FTN9), HNQ44_003206 (A0A7W8FU44)
  2 pyruvate + H(+) = (2S)-2-acetolactate + CO2 [RHEA:25249]
Step 2 of 4: ketol-acid reductoisomerase (NADP(+)) (EC 1.1.1.86); ketol-acid reductoisomerase [NAD(P)(+)] (EC 1.1.1.383). Genes: ilvC (HNQ44_003205, A0A7W8FWB2)
  (2R)-2,3-dihydroxy-3-methylbutanoate + NADP(+) = (2S)-2-acetolactate + NADPH + H(+) [RHEA:22068]
  (2R,3R)-2,3-dihydroxy-3-methylpentanoate + NADP(+) = (S)-2-ethyl-2-hydroxy-3-oxobutanoate + NADPH + H(+) [RHEA:13493]
Step 3 of 4: dihydroxy-acid dehydratase (EC 4.2.1.9). Genes: ilvD (HNQ44_001191, A0A7W8FUG2)
  (2R)-2,3-dihydroxy-3-methylbutanoate = 3-methyl-2-oxobutanoate + H2O [RHEA:24809]
  (2R,3R)-2,3-dihydroxy-3-methylpentanoate = (S)-3-methyl-2-oxopentanoate + H2O [RHEA:27694]
Step 4 of 4: branched-chain-amino-acid transaminase (EC 2.6.1.42). Genes: ilvE (HNQ44_003208, A0A7W8FVJ8)
  L-leucine + 2-oxoglutarate = 4-methyl-2-oxopentanoate + L-glutamate [RHEA:18321]
  L-isoleucine + 2-oxoglutarate = (S)-3-methyl-2-oxopentanoate + L-glutamate [RHEA:24801]
  L-valine + 2-oxoglutarate = 3-methyl-2-oxobutanoate + L-glutamate [RHEA:24813]
Step 4 of 4: branched-chain-amino-acid transaminase (EC 2.6.1.42). Genes: HNQ44_001835 (A0A7W8CUE5)
  L-valine + 2-oxoglutarate = 3-methyl-2-oxobutanoate + L-glutamate [RHEA:24813]
  L-leucine + 2-oxoglutarate = 4-methyl-2-oxopentanoate + L-glutamate [RHEA:18321]
  L-isoleucine + 2-oxoglutarate = (S)-3-methyl-2-oxopentanoate + L-glutamate [RHEA:24801]
